Butanoate metabolism in Mesobacillus campisalis

Class: Lipid metabolism. Proteins placed by automatic annotation (unreviewed entries).

Other members. Genes: WQ57_10875 (A0A0M2SYD5)
